Amino acid metabolism > degradation > cysteine
Phyllostachys edulis, MapMan bin assignment (PLAZA 5.0)

Identifier: 4.2.6
Parent bin: Amino acid metabolism > degradation
Child terms with annotated genes: Amino acid metabolism > degradation > cysteine > mercaptopyruvate sulfurtransferase (4); Amino acid metabolism > degradation > cysteine > sulfur dioxygenase (2); Amino acid metabolism > degradation > cysteine > cysteine desulfhydrase (2)

Amino acid metabolism > degradation > cysteine > mercaptopyruvate sulfurtransferase (4):
PH02Gene07636, PH02Gene07641, PH02Gene09137, PH02Gene38128

Amino acid metabolism > degradation > cysteine > sulfur dioxygenase (2):
- PH02Gene47849
- PH02Gene31856

Amino acid metabolism > degradation > cysteine > cysteine desulfhydrase (2):
PH02Gene24659, PH02Gene24661
